Pathway: Tyrosine metabolism - Paenisporosarcina antarctica
KEGG pathway panc00350
Organism: Paenisporosarcina antarctica (Prokaryotes > Bacteria > Bacilli > Paenisporosarcina)
Derived from the reference map by orthology, which does not show that the pathway is active here.
Class: Metabolism > Amino acid metabolism

Homoprotocatechuate degradation, homoprotocatechuate => 2-oxohept-3-enedioate (module M00533, partly present):
Step 1: 3,4-Dihydroxyphenylacetate <=> 2-Hydroxy-5-carboxymethylmuconate semialdehyde. Reaction R03303. No gene is listed for this step.
Step 2: 2-Hydroxy-5-carboxymethylmuconate semialdehyde <=> 5-Carboxymethyl-2-hydroxymuconate. 2-Hydroxy-5-carboxymethylmuconate semialdehyde + NAD+ + H2O <=> 5-Carboxymethyl-2-hydroxymuconate + NADH + H+ (R04418, EC 1.2.1.60). Catalysed by 5-carboxymethyl-2-hydroxymuconic-semialdehyde dehydrogenase: hpaE (E2636_17245).
Step 3: 5-Carboxymethyl-2-hydroxymuconate <=> 5-Carboxy-2-oxohept-3-enedioate (R04379, EC 5.3.3.10). Catalysed by 5-carboxymethyl-2-hydroxymuconate isomerase: E2636_17200.
Step 4: 5-Carboxy-2-oxohept-3-enedioate => 2-Hydroxyhepta-2,4-dienedioate. 5-Carboxy-2-oxohept-3-enedioate <=> 2-Hydroxyhepta-2,4-dienedioate + CO2 (R04380, EC 4.1.1.68). Catalysed by 5-oxopent-3-ene-1,2,5-tricarboxylate decarboxylase / 2-hydroxyhepta-2,4-diene-1,7-dioate isomerase: E2636_17190, E2636_17195.
Step 5: 2-Hydroxyhepta-2,4-dienedioate <=> 2-Oxohept-3-enedioate. 2-Oxohept-3-enedioate <=> 2-Hydroxyhepta-2,4-dienedioate (R04134, EC 5.3.3.-). Catalysed by 5-oxopent-3-ene-1,2,5-tricarboxylate decarboxylase / 2-hydroxyhepta-2,4-diene-1,7-dioate isomerase: E2636_17190, E2636_17195.

Further reactions:
L-Tyrosine <=> 3-(4-Hydroxyphenyl)pyruvate. L-Tyrosine + 2-Oxoglutarate <=> 3-(4-Hydroxyphenyl)pyruvate + L-Glutamate (R00734, EC 2.6.1.1, 2.6.1.9). Catalysed by aspartate aminotransferase: E2636_09255; histidinol-phosphate aminotransferase: E2636_09405.
L-Tyrosine => 3-(4-Hydroxyphenyl)pyruvate. L-Tyrosine + H2O + Oxygen <=> 3-(4-Hydroxyphenyl)pyruvate + Ammonia + Hydrogen peroxide (R00729, EC 1.4.3.2). Catalysed by L-amino-acid oxidase: E2636_12345.
4-Hydroxyphenylacetate => 3,4-Dihydroxyphenylacetate. 4-Hydroxyphenylacetate + Oxygen + NADH + H+ <=> 3,4-Dihydroxyphenylacetate + NAD+ + H2O (R02698, EC 1.14.14.9). Catalysed by 4-hydroxyphenylacetate 3-monooxygenase: hpaB (E2636_09660), hpaB (E2636_17240).
L-Tyrosine <=> 3-(4-Hydroxyphenyl)pyruvate. L-Tyrosine + H2O + NAD+ <=> 3-(4-Hydroxyphenyl)pyruvate + Ammonia + NADH + H+ (R09830, EC 1.4.1.20). Catalysed by phenylalanine dehydrogenase: E2636_08200.
Succinate semialdehyde => Succinate. Succinate semialdehyde + NAD+ + H2O <=> Succinate + NADH + H+ (R00713, EC 1.2.1.16). Catalysed by succinate-semialdehyde dehydrogenase / glutarate-semialdehyde dehydrogenase: E2636_09155.
Succinate semialdehyde => Succinate. Succinate semialdehyde + NADP+ + H2O <=> Succinate + NADPH + H+ (R00714, EC 1.2.1.16, 1.2.1.79). Catalysed by succinate-semialdehyde dehydrogenase / glutarate-semialdehyde dehydrogenase: E2636_09155.
3-Hydroxyphenylacetate => 3,4-Dihydroxyphenylacetate. 3-Hydroxyphenylacetate + Oxygen + NADH + H+ <=> 3,4-Dihydroxyphenylacetate + NAD+ + H2O (R03299, EC 1.14.14.9). Catalysed by 4-hydroxyphenylacetate 3-monooxygenase: hpaB.
3,4-Dihydroxyphenylethyleneglycol <=> 3,4-Dihydroxymandelaldehyde. 3,4-Dihydroxyphenylethyleneglycol + NAD+ <=> 3,4-Dihydroxymandelaldehyde + NADH + H+ (R04880, EC 1.1.1.1). Catalysed by S-(hydroxymethyl)glutathione dehydrogenase / alcohol dehydrogenase: E2636_17140.
